One subsystem of Gut microbiome atlas model msp_1235, a genome-scale metabolic model of unclassified Clostridiales 2 (metagenomic species pangenome msp_1235): 17 reactions.
The model file names no subsystems; reactions are grouped by the subsystem or pathway that their identifiers have in BiGG, VMH, KEGG or MetaCyc, so a group may be only a fragment of its pathway.

- ATP + H+ + L-Tyrosine + tRNA(Tyr) → PPi + AMP + L-Tyrosyl-tRNA(Tyr) in the cytosol. L-Tyrosine:tRNA(Tyr) ligase (AMP-forming) (EC 6.1.1.1), no gene assigned.
- ATP + L-Alanine + H+ + tRNA(Ala) → PPi + AMP + L-Alanyl-tRNA in the cytosol. L-Alanine:tRNA(Ala) ligase (AMP-forming) (EC 6.1.1.7), no gene assigned.
- ATP + L-Arginine + H+ + tRNA(Arg) → PPi + AMP + L-Arginyl-tRNA in the cytosol. L-Arginine:tRNA(Arg) ligase (AMP-forming) (EC 6.1.1.19), no gene assigned.
- ATP + H+ + L-Asparagine + tRNA(Asn) → PPi + AMP + Asn-tRNA(Asn) in the cytosol. L-Asparagine:tRNA(Asn) ligase (AMP-forming) (EC 6.1.1.22), no gene assigned.
- ATP + H+ + L-Cysteine + tRNA(Cys) → PPi + AMP + L-Cysteinyl-tRNA(Cys) in the cytosol. L-Cysteine:tRNA(Cys) ligase (AMP-forming) (EC 6.1.1.16), no gene assigned.
- ATP + Glycine + H+ + tRNA(Gly) → PPi + AMP + Glycyl-tRNA(Gly) in the cytosol. Glycine:tRNA(Gly) ligase (AMP-forming) (EC 6.1.1.14), no gene assigned.
- ATP + H+ + L-Histidine + tRNA(His) → PPi + AMP + L-Histidyl-tRNA(His) in the cytosol. L-Histidine:tRNA(His) ligase (AMP-forming) (EC 6.1.1.21), no gene assigned.
- ATP + H+ + L-Isoleucine + tRNA(Ile) → PPi + AMP + L-Isoleucyl-tRNA(Ile) in the cytosol. L-Isoleucine:tRNA(Ile) ligase (AMP-forming) (EC 6.1.1.5), no gene assigned.
- ATP + H+ + L-Leucine + tRNA(Leu) → PPi + AMP + L-Leucyl-tRNA in the cytosol. L-Leucine:tRNA(Leu) ligase (AMP-forming) (EC 6.1.1.4), no gene assigned.
- ATP + L-Methionine + H+ + tRNA(Met) → PPi + AMP + L-Methionyl-tRNA in the cytosol. L-Methionine:tRNAMet ligase (AMP-forming) (EC 6.1.1.10), no gene assigned.
- ATP + L-Phenylalanine + H+ + tRNA(Phe) → PPi + AMP + L-Phenylalanyl-tRNA(Phe) in the cytosol. L-Phenylalanine:tRNA(Ala) ligase (AMP-forming) (EC 6.1.1.20), no gene assigned.
- ATP + H+ + L-Proline + tRNA(Pro) → PPi + AMP + L-Prolyl-tRNA(Pro) in the cytosol. L-Proline:tRNA(Pro) ligase (AMP-forming) (EC 6.1.1.15), no gene assigned.
- ATP + L-Serine + tRNA(Ser) → PPi + AMP + L-Seryl-tRNA(Ser) in the cytosol. L-Serine:tRNA(Ser) ligase (AMP-forming) (EC 6.1.1.11), no gene assigned.
- ATP + L-Threonine + tRNA(Thr) → PPi + AMP + L-Threonyl-tRNA(Thr) in the cytosol. L-Threonine:tRNA(Thr) ligase (AMP-forming) (EC 6.1.1.3), no gene assigned.
- ATP + L-Tryptophan + H+ + tRNA(Trp) → PPi + AMP + L-Tryptophanyl-tRNA(Trp) in the cytosol. L-Tryptophan -tRNA(Trp) ligase (AMP-forming) (EC 6.1.1.2), no gene assigned.
- ATP + H+ + L-Valine + tRNA(Val) → PPi + AMP + L-Valyl-tRNA(Val) in the cytosol. L-Valine:tRNAVal ligase (AMP-forming) (EC 6.1.1.9), no gene assigned.
- ATP + L-Aspartate + H+ + tRNA(Asp) → PPi + AMP + L-Aspartyl-tRNA(Asp) in the cytosol. L-Aspartate:tRNA(Asp) ligase (AMP-forming) (EC 6.1.1.12, 6.1.1.23), no gene assigned.

Subsystem: Aminoacyl-tRNA biosynthesis